MapMan bin: Clade-specific metabolism > Brassicaceae > glucosinolate biosynthesis > methylthioalkylmalate isomerase heterodimer
Species: Triticum aestivum
Database: MapMan bin assignment (PLAZA 5.0)
Identifier: 30.1.1.3
Parent bin: Clade-specific metabolism > Brassicaceae > glucosinolate biosynthesis
Child terms with annotated genes: Clade-specific metabolism > Brassicaceae > glucosinolate biosynthesis > methylthioalkylmalate isomerase heterodimer > large subunit (4); Clade-specific metabolism > Brassicaceae > glucosinolate biosynthesis > methylthioalkylmalate isomerase heterodimer > small subunit (3)

Clade-specific metabolism > Brassicaceae > glucosinolate biosynthesis > methylthioalkylmalate isomerase heterodimer > large subunit (4):
- LOC123131953 (3-isopropylmalate dehydratase large subunit, chloroplastic)
- LOC123135973 (3-isopropylmalate dehydratase large subunit, chloroplastic)
- LOC123044105 (3-isopropylmalate dehydratase large subunit, chloroplastic)
- LOC123143470 (3-isopropylmalate dehydratase large subunit, chloroplastic)

Clade-specific metabolism > Brassicaceae > glucosinolate biosynthesis > methylthioalkylmalate isomerase heterodimer > small subunit (3):
- LOC123127898 (3-isopropylmalate dehydratase small subunit 1)
- LOC123137736 (3-isopropylmalate dehydratase small subunit 1)
- LOC123144990 (3-isopropylmalate dehydratase small subunit 1)
